Photobacterium_phosphoreum_A12_bc58__testmultiplegenomes.RAST.fbamodel (TheMEMOLab/SalmonMicrobialGenomeAtlas_SMGA): superpathway of chorismate metabolism
Organism: Photobacterium phosphoreum
5 reactions and 4 genes.
The model file names no subsystems; reactions are grouped by the subsystem or pathway that their identifiers have in BiGG, VMH, KEGG or MetaCyc, so a group may be only a fragment of its pathway.

1. 1,4-dihydroxy-2-naphthoate octaprenyltransferase, EC 2.5.1.74
   1-4-Dihydroxy-2-naphthoate + Farnesylfarnesylgeraniol -> CO2 + PPi + 2-Demethylmenaquinol 8  (cytosol_0)
   Genes: Photobacterium_phosphoreum_A12_bc58__testmultiplegenomes.RAST.CDS.402

2. S-adenosylmethione:2-demthylmenaquinole methyltransferase (menaquinone 8), EC 2.1.1.163
   S-Adenosyl-L-methionine + 2-Demethylmenaquinol 8 <-> S-Adenosyl-homocysteine + H+ + Menaquinol 8  (cytosol_0)
   Genes: Photobacterium_phosphoreum_A12_bc58__testmultiplegenomes.RAST.CDS.705

3. 5 demethylubiquinone 8 methyltransferase, EC 2.1.1.64
   S-Adenosyl-L-methionine + 2-Octaprenyl-3-methyl-5-hydroxy-6-methoxy-1,4-benzoquinol <-> S-Adenosyl-homocysteine + H+ + Ubiquinol-8  (cytosol_0)
   Genes: Photobacterium_phosphoreum_A12_bc58__testmultiplegenomes.RAST.CDS.1819

4. 2-Octaprenyl-6-methoxy-benzoquinol methylase, EC 2.1.1.201
   S-Adenosyl-L-methionine + 2-Octaprenyl-6-methoxy-1,4-benzoquinol <-> S-Adenosyl-homocysteine + H+ + 2-Octaprenyl3-methyl-6-methoxy- 1,4-benzoquinol  (cytosol_0)
   Genes: Photobacterium_phosphoreum_A12_bc58__testmultiplegenomes.RAST.CDS.705

5. GTP 7,8-8,9-dihydrolase, EC 3.5.4.16
   H2O + GTP -> Formate + H+ + 7,8-Dihydroneopterin 3'-triphosphate  (cytosol_0)
   Genes: Photobacterium_phosphoreum_A12_bc58__testmultiplegenomes.RAST.CDS.2216

Genes: Photobacterium_phosphoreum_A12_bc58__testmultiplegenomes.RAST.CDS.402, Photobacterium_phosphoreum_A12_bc58__testmultiplegenomes.RAST.CDS.1819, Photobacterium_phosphoreum_A12_bc58__testmultiplegenomes.RAST.CDS.2216, Photobacterium_phosphoreum_A12_bc58__testmultiplegenomes.RAST.CDS.705